External stimuli response > virus > tobamovirus multiplication > replication host factor (TOM1)
Fragaria vesca, MapMan bin assignment (PLAZA 5.0)

Identifier: 26.11.2.1
Parent bin: External stimuli response > virus > tobamovirus multiplication

Genes assigned to this bin (3):
- FvH4_3g02360
- FvH4_3g21800
- FvH4_4g36360
